Pyridoxal 5'-phosphate salvage in Millerozyma farinosa CBS 7064

Class: Cofactor metabolism. Proteins placed by automatic annotation (unreviewed entries).

Other members. Genes: Piso0_002270 (GNLVRS01_PISO0J08369g, G8YC59), Piso0_002270 (GNLVRS01_PISO0I06542g, G8YEK9)
